# Phytohormone action > jasmonic acid > biosynthesis > allene oxidase cyclase (AOC)

Organism: Erigeron canadensis
Source: MapMan bin assignment (PLAZA 5.0)

Genes assigned to this bin (2):
- ECA232G2113
- ECA232G4637

Identifier: 11.7.1.4
Parent bin: Phytohormone action > jasmonic acid > biosynthesis
